AGORA2 Lactobacillus buchneri CD034: Glycine, serine, alanine, and threonine metabolism
Organism: Lactobacillus buchneri CD034
15 reactions and 36 genes.
Reactions are grouped by the subsystem they have in other AGORA2 strains.

1. aspartate kinase, irreversible
   L-aspartate + ATP → 4-Phospho-L-aspartate + ADP  (cytoplasm)
   Genes: 1071400.3.1994.peg or 1071400.3.2316.peg

2. aspartate-semialdehyde dehydrogenase, EC 1.2.1.11
   L-Aspartate 4-semialdehyde + NADP+ + phosphate ⇌ 4-Phospho-L-aspartate + H+ + NADPH  (cytoplasm)
   Genes: 1071400.3.1986_2.peg

3. choline dehydrogenase, EC 1.1.1.-, 1.1.1.1
   Choline + NAD+ → betaine aldehyde + H+ + NADH  (cytoplasm)
   Genes: LBUCD034_RS06450 or KE627_RS00940 [WP_013728124.1] or WP_014939168.1 or LBUCD034_RS09115 or KE627_RS06635 [WP_014940749.1] or LBUCD034_RS07090 or LBUCD034_RS04225 or WP_014940894.1 or LBUCD034_RS10875

4. glycine cleavage complex, EC 2.1.2.10
   S-Aminomethyldihydrolipoylprotein + 5,6,7,8-Tetrahydrofolate → Dihydrolipolprotein + 5,10-Methylenetetrahydrofolate + Ammonium  (cytoplasm)
   Genes: ((LBUCD034_RS10475 or LBUCD034_RS02185 or LBUCD034_RS02155) and unknown gene) or LBUCD034_RS01950 or WP_014939387.1

5. glycine-cleavage complex, EC 1.8.1.4
   Dihydrolipolprotein + NAD+ → H+ + Lipoylprotein + NADH  (cytoplasm)
   Genes: ((LBUCD034_RS10475 or LBUCD034_RS02185 or LBUCD034_RS02155) and unknown genes and (LBUCD034_RS02155 or LBUCD034_RS02185 or LBUCD034_RS10475) and unknown gene)

6. Glycine Hydroxymethyltransferase, Reversible, EC 2.1.2.1
   L-serine + 5,6,7,8-Tetrahydrofolate ⇌ Glycine + H2O + 5,10-Methylenetetrahydrofolate  (cytoplasm)
   Genes: 1071400.3.944.peg

7. glycerate dehydrogenase, EC 1.1.1.29
   H+ + 3-hydroxypyruvate + NADH ⇌ D-glycerate + NAD+  (cytoplasm)
   Genes: LBUCD034_RS01095 or LBUCD034_RS00155 or LBUCD034_RS00155 or LBUCD034_RS01095 or WP_014940263.1 or LBUCD034_RS01095 or LBUCD034_RS00155

8. Glycerate dehydrogenase (NADP), EC 1.1.1.79, 1.1.1.81
   H+ + 3-hydroxypyruvate + NADPH ⇌ D-glycerate + NADP+  (cytoplasm)
   Genes: LBUCD034_RS01095 or LBUCD034_RS00155 or LBUCD034_RS00155 or LBUCD034_RS01095

9. homoserine dehydrogenase (NADH), EC 1.1.1.3
   L-homoserine + NAD+ ⇌ L-Aspartate 4-semialdehyde + H+ + NADH  (cytoplasm)
   Genes: 1071400.3.2317.peg

10. homoserine dehydrogenase (NADPH), EC 1.1.1.3
   L-homoserine + NADP+ ⇌ L-Aspartate 4-semialdehyde + H+ + NADPH  (cytoplasm)
   Genes: 1071400.3.2317.peg

11. homoserine kinase, EC 2.7.1.39
   ATP + L-homoserine → ADP + H+ + O-phosphonato-L-homoserine(2-)  (cytoplasm)
   Genes: 1071400.3.1490_6.peg or 1071400.3.2319_6.peg

12. Threonine Synthase, EC 4.2.3.1
   H2O + O-phosphonato-L-homoserine(2-) → phosphate + L-threonine  (cytoplasm)
   Genes: 1071400.3.2318.peg

13. 3-Phospho-D-glycerateNAD+ 2-oxidoreductase, EC 1.1.1.95
   3-Phospho-D-glycerate + NAD+ ⇌ 3-phosphonatooxypyruvate(3-) + H+ + NADH  (cytoplasm)
   Genes: 1071400.3.1608.peg or 1071400.3.2121.peg or 1071400.3.2277.peg or 1071400.3.311.peg or 1071400.3.59.peg or 1071400.3.645.peg or 1071400.3.66.peg or 1071400.3.828.peg

14. Phosphoserine Transaminase, EC 2.6.1.52
   3-phosphonatooxypyruvate(3-) + L-glutamate → 2-Oxoglutarate + O-Phospho-L-serine  (cytoplasm)
   Genes: 1071400.3.312_2.peg

15. d_Serine deaminase, EC 4.3.1.18
   D-serine → Ammonium + Pyruvate  (cytoplasm)
   Genes: LBUCD034_RS11405 or WP_014940764.1